Ubiquinone and other terpenoid-quinone biosynthesis - Thermovibrio ammonificans
KEGG pathway tam00130
Organism: Thermovibrio ammonificans (Prokaryotes > Bacteria > Aquificota > Thermovibrio)
Genes are placed on KEGG's reference pathway by orthology. The organism may not use every step.
Class: Metabolism > Metabolism of cofactors and vitamins

Ubiquinone (UQ), also called coenzyme Q, and plastoquinone (PQ) are electron carriers in oxidative phosphorylation and photosynthesis, respectively. The quinoid nucleus of ubiquinone is derived from the shikimate pathway; 4-hydroxybenzoate is directly formed from chorismate in bacteria, while it can be formed from either chorismate or tyrosine in yeast. The following biosynthesis of terpenoid moiety involves reactions of prenylation, decarboxylation, and three hydroxylations alternating with three methylations. The order of these reactions are somewhat different between bacteria and yeast. Phylloquinone (vitamin K1), menaquinone (vitamin K2), and tocopherol (vitamin E) are fat-soluble vitamins. Phylloquinone is a compound present in all photosynthetic plants serving as a cofactor for photosystem I-mediated electron transport. Menaquinone is an obligatory component of the electron-transfer pathway in bacteria.

## Menaquinone biosynthesis, futalosine pathway (module M00930, partly present)
1) Chorismate => 3-[(1-Carboxyvinyl)oxy]benzoate. Chorismate <=> 3-[(1-Carboxyvinyl)oxy]benzoate + H2O (R10666, EC 4.2.1.151). Catalysed by chorismate dehydratase: Theam_0638.
2) 3-[(1-Carboxyvinyl)oxy]benzoate => 6-Amino-6-deoxyfutalosine. S-Adenosyl-L-methionine + 3-[(1-Carboxyvinyl)oxy]benzoate + H2O <=> 6-Amino-6-deoxyfutalosine + L-Methionine + HCO3- (R10667, EC 2.5.1.120). Catalysed by aminodeoxyfutalosine synthase: Theam_0969, Theam_0970.
3) 6-Amino-6-deoxyfutalosine => Futalosine. 6-Amino-6-deoxyfutalosine + H2O <=> Futalosine + Ammonia (R10695, EC 3.5.4.40). Catalysed by aminodeoxyfutalosine deaminase: Theam_0359.
4) Futalosine => Dehypoxanthine futalosine. Reaction R08587. No gene is listed for this step.
5) Dehypoxanthine futalosine => Cyclic dehypoxanthine futalosine. Dehypoxanthine futalosine + S-Adenosyl-L-methionine <=> Cyclic dehypoxanthine futalosine + 5'-Deoxyadenosine + L-Methionine (R08588, EC 1.21.98.1). Catalysed by cyclic dehypoxanthinyl futalosine synthase: Theam_0155.
6) Cyclic dehypoxanthine futalosine => 1,4-Dihydroxy-6-naphthoate. Reaction R08589. No gene is listed for this step.

## Further reactions
- 4-Hydroxybenzoate + all-trans-Polyprenyl diphosphate => 4-Hydroxy-3-polyprenylbenzoate. all-trans-Polyprenyl diphosphate + 4-Hydroxybenzoate <=> 4-Hydroxy-3-polyprenylbenzoate + Diphosphate (R05000, EC 2.5.1.39). Catalysed by 4-hydroxybenzoate polyprenyltransferase: Theam_0835.
- 2-Methoxy-6-all-trans-polyprenyl-1,4-benzoquinol => 5-Methoxy-2-methyl-3-(all-trans-polyprenyl)benzene-1,4-diol. S-Adenosyl-L-methionine + 2-Methoxy-6-all-trans-polyprenyl-1,4-benzoquinol <=> S-Adenosyl-L-homocysteine + 5-Methoxy-2-methyl-3-(all-trans-polyprenyl)benzene-1,4-diol (R09737, EC 2.1.1.201). Catalysed by demethylmenaquinone methyltransferase / 2-methoxy-6-polyprenyl-1,4-benzoquinol methylase: Theam_0094, Theam_1127.
- Demethylmenaquinol => Menaquinol. Demethylmenaquinol + S-Adenosyl-L-methionine <=> Menaquinol + S-Adenosyl-L-homocysteine (R09736, EC 2.1.1.163). Catalysed by demethylmenaquinone methyltransferase / 2-methoxy-6-polyprenyl-1,4-benzoquinol methylase: Theam_0094, Theam_1127.
- 4-Hydroxy-3-polyprenylbenzoate => 2-Polyprenylphenol. 2-Polyprenylphenol + CO2 <=> 4-Hydroxy-3-polyprenylbenzoate (R04985, EC 4.1.1.98). Catalysed by 4-hydroxy-3-polyprenylbenzoate decarboxylase: Theam_0230; flavin prenyltransferase: Theam_0492.
- 2-Polyprenyl-6-methoxy-1,4-benzoquinone + S-Adenosyl-L-methionine <=> 2-Polyprenyl-3-methyl-6-methoxy-1,4-benzoquinone + S-Adenosyl-L-homocysteine (R08774). Catalysed by demethylmenaquinone methyltransferase / 2-methoxy-6-polyprenyl-1,4-benzoquinol methylase: Theam_0094, Theam_1127.
